Oxidative phosphorylation in Chromobacterium violaceum ATCC 12472

Class: Energy metabolism. Proteins placed by automatic annotation (unreviewed entries).

Member: cytochrome-c oxidase (EC 7.1.1.9). Genes: CV_1174 (Q7NYU8), coxA (CV_0600, Q7P0G7)
  4 Fe(II)-[cytochrome c] + O2 + 8 H(+)(in) = 4 Fe(III)-[cytochrome c] + 2 H2O + 4 H(+)(out) [RHEA:11436]
Other members. Genes: CV_1171 (Q7NYV1)
